AGORA2 Bacillus firmus DS1: Pyrimidine synthesis
Organism: Bacillus firmus DS1
24 reactions and 17 genes.

1. Carbamoyl-Phosphate Synthase (Glutamine-Hydrolysing) (CBPS), EC 6.3.5.5
   2 ATP + L-glutamine + H2O + Bicarbonate -> 2 ADP + Carbamoyl phosphate + L-glutamate + 2 H+ + phosphate  (cytosol)
   Genes: g.209412.CDS.1297

2. aspartate carbamoyltransferase (ASPCT), EC 2.1.3.2
   L-aspartate + Carbamoyl phosphate -> N-Carbamoyl-L-aspartate + H+ + phosphate  (cytosol)
   Genes: g.209412.CDS.1867

3. Dihydroorotase (DHORTS), EC 3.5.2.3
   (S)-dihydroorotate + H2O <-> N-Carbamoyl-L-aspartate + H+  (cytosol)
   Genes: g.209412.CDS.1200 or g.209412.CDS.3885

4. CTP Synthase (Glutamine) (CTPS2), EC 6.3.4.2
   ATP + L-glutamine + H2O + UTP -> ADP + CTP + L-glutamate + 2 H+ + phosphate  (cytosol)
   Genes: g.209412.CDS.1297 or g.209412.CDS.2657

5. dihydoorotic acid dehydrogenase (quinone8) (DHORD2), EC 1.3.5.2
   (S)-dihydroorotate + Ubiquinone-8 -> Orotate + Ubiquinol-8  (cytosol)
   Genes: (g.209412.CDS.1822 and g.209412.CDS.1607) or g.209412.CDS.471

6. Orotidine-5-phosphate pyrophosphate phosphoribosyltransferase (OROTPT), EC 2.4.2.10
   Orotate + 5-Phospho-alpha-D-ribose 1-diphosphate -> Orotidine 5-phosphate + Diphosphate  (cytosol)
   Genes: g.209412.CDS.1901 or g.209412.CDS.5164

7. Orotidine-5-Phosphate Decarboxylase (OMPDC), EC 4.1.1.23
   H+ + Orotidine 5-phosphate -> CO2 + UMP  (cytosol)
   Genes: g.209412.CDS.1726

8. dihydroorotic acid (menaquinone-8) (DHORD5), EC 1.3.5.2
   (S)-dihydroorotate + Menaquinone 8 -> Menaquinol 8 + Orotate  (cytosol)
   Genes: (g.209412.CDS.1607 and g.209412.CDS.1822) or g.209412.CDS.471

9. thymidine kinase GTPThymidine (TMDK2), EC 2.7.1.21
   GTP + Thymidine -> dTMP + GDP + H+  (cytosol)

10. Uridine Kinase (ATP:Uridine) (URIK1), EC 2.7.1.213, 2.7.1.48
   ATP + Uridine -> ADP + H+ + UMP  (cytosol)
   Genes: g.209412.CDS.3247

11. cytidine kinase (dCTP:Cytidine) (URIK10), EC 2.7.1.48
   Cytidine + dCTP -> CMP + dCDP + H+  (cytosol)
   Genes: g.209412.CDS.3247

12. cytidine kinase (dUTP:Cytidine) (URIK11), EC 2.7.1.48
   Cytidine + dUTP -> CMP + dUDP + H+  (cytosol)
   Genes: g.209412.CDS.3247

13. cytidine kinase (dATP:Cytidine) (URIK12), EC 2.7.1.48
   Cytidine + dATP -> CMP + dADP + H+  (cytosol)
   Genes: g.209412.CDS.3247

14. cytidine kinase (dGTP:Cytidine) (URIK13), EC 2.7.1.48
   Cytidine + dGTP -> CMP + dGDP + H+  (cytosol)
   Genes: g.209412.CDS.3247

15. cytidine kinase (dTTP:Cytidine) (URIK14), EC 2.7.1.48
   Cytidine + dTTP -> CMP + dTDP + H+  (cytosol)
   Genes: g.209412.CDS.3247

16. uridine kinase (GTP:Uridine) (URIK2), EC 2.7.1.48
   GTP + Uridine -> GDP + H+ + UMP  (cytosol)
   Genes: g.209412.CDS.3247

17. uridine kinase (ITP:Uridine) (URIK3), EC 2.7.1.48
   ITP(3-) + Uridine -> H+ + IDP(3-) + UMP  (cytosol)
   Genes: g.209412.CDS.3247

18. uridine kinase (UTP:Uridine) (URIK4), EC 2.7.1.48
   Uridine + UTP -> H+ + UDP + UMP  (cytosol)
   Genes: g.209412.CDS.3247

19. uridine kinase (dCTP:Uridine) (URIK5), EC 2.7.1.48
   dCTP + Uridine -> dCDP + H+ + UMP  (cytosol)
   Genes: g.209412.CDS.3247

20. uridine kinase (dUTP:Uridine) (URIK6), EC 2.7.1.48
   dUTP + Uridine -> dUDP + H+ + UMP  (cytosol)
   Genes: g.209412.CDS.3247

21. uridine kinase (dATP:Uridine) (URIK7), EC 2.7.1.48
   dATP + Uridine -> dADP + H+ + UMP  (cytosol)
   Genes: g.209412.CDS.3247

22. uridine kinase (dGTP:Uridine) (URIK8), EC 2.7.1.48
   dGTP + Uridine -> dGDP + H+ + UMP  (cytosol)
   Genes: g.209412.CDS.3247

23. uridine kinase (dTTP:Uridine) (URIK9), EC 2.7.1.48
   dTTP + Uridine -> dTDP + H+ + UMP  (cytosol)
   Genes: g.209412.CDS.3247

24. yUMP synthetase (YUMPS), EC 4.2.1.70
   alpha-D-Ribose 5-phosphate + uracil <-> H2O + Pseudouridine 5-phosphate  (cytosol)
   Genes: (g.209412.CDS.4488 and g.209412.CDS.948) or (unknown gene and g.209412.CDS.2235 and unknown gene and g.209412.CDS.1070 and unknown gene and g.209412.CDS.2931)

Genes: g.209412.CDS.1867, g.209412.CDS.1297, g.209412.CDS.2657, g.209412.CDS.1822, g.209412.CDS.1607, g.209412.CDS.471, g.209412.CDS.1200, g.209412.CDS.3885, g.209412.CDS.1726, g.209412.CDS.1901, g.209412.CDS.5164, g.209412.CDS.3247, g.209412.CDS.4488, g.209412.CDS.948, g.209412.CDS.2235, g.209412.CDS.1070, g.209412.CDS.2931